# Fatty acid biosynthesis - Scardovia inopinata
KEGG pathway sij00061
Organism: Scardovia inopinata (Prokaryotes > Bacteria > Actinomycetota > Scardovia)
The steps and any description are KEGG's general ones. This genome's genes are matched to them by orthology.
Class: Metabolism > Lipid metabolism

## Fatty acid biosynthesis, elongation (module M00083, complete in this genome)
1) Acetyl-[acyl-carrier protein] + Malonyl-[acyl-carrier protein] => Acetoacetyl-[acp]. Acetyl-[acyl-carrier protein] + Malonyl-[acyl-carrier protein] <=> Acetoacetyl-[acp] + CO2 + Acyl-carrier protein (R04355, EC 2.3.1.-). Catalysed by fatty acid synthase, bacteria type: SCIP_0276.
2) Acetoacetyl-[acp] <=> (3R)-3-Hydroxybutanoyl-[acyl-carrier protein]. (3R)-3-Hydroxybutanoyl-[acyl-carrier protein] + NADP+ <=> Acetoacetyl-[acp] + NADPH + H+ (R04533, EC 2.3.1.-). Catalysed by fatty acid synthase, bacteria type: SCIP_0276.
3) (3R)-3-Hydroxybutanoyl-[acyl-carrier protein] <=> But-2-enoyl-[acyl-carrier protein]. (3R)-3-Hydroxybutanoyl-[acyl-carrier protein] <=> But-2-enoyl-[acyl-carrier protein] + H2O (R04428, EC 2.3.1.-). Catalysed by fatty acid synthase, bacteria type: SCIP_0276.
4) But-2-enoyl-[acyl-carrier protein] <=> Butyryl-[acp]. Butyryl-[acp] + NAD+ <=> But-2-enoyl-[acyl-carrier protein] + NADH + H+ (R04429, EC 2.3.1.-). Catalysed by fatty acid synthase, bacteria type: SCIP_0276.
5) Butyryl-[acp] + Malonyl-[acyl-carrier protein] => 3-Oxohexanoyl-[acp]. Butyryl-[acp] + Malonyl-[acyl-carrier protein] <=> 3-Oxohexanoyl-[acp] + CO2 + Acyl-carrier protein (R04952, EC 2.3.1.-). Catalysed by fatty acid synthase, bacteria type: SCIP_0276.
6) 3-Oxohexanoyl-[acp] <=> (3R)-3-Hydroxyhexanoyl-[acyl-carrier protein]. (3R)-3-Hydroxyhexanoyl-[acyl-carrier protein] + NADP+ <=> 3-Oxohexanoyl-[acp] + NADPH + H+ (R04953, EC 2.3.1.-). Catalysed by fatty acid synthase, bacteria type: SCIP_0276.
7) (3R)-3-Hydroxyhexanoyl-[acyl-carrier protein] <=> trans-Hex-2-enoyl-[acp]. (3R)-3-Hydroxyhexanoyl-[acyl-carrier protein] <=> trans-Hex-2-enoyl-[acp] + H2O (R04954, EC 2.3.1.-). Catalysed by fatty acid synthase, bacteria type: SCIP_0276.
8) trans-Hex-2-enoyl-[acp] <=> Hexanoyl-[acp]. Hexanoyl-[acp] + NAD+ <=> trans-Hex-2-enoyl-[acp] + NADH + H+ (R04955, EC 2.3.1.-). Catalysed by fatty acid synthase, bacteria type: SCIP_0276.
9) Hexanoyl-[acp] + Malonyl-[acyl-carrier protein] => 3-Oxooctanoyl-[acp]. Hexanoyl-[acp] + Malonyl-[acyl-carrier protein] <=> 3-Oxooctanoyl-[acp] + CO2 + Acyl-carrier protein (R04957, EC 2.3.1.-). Catalysed by fatty acid synthase, bacteria type: SCIP_0276.
10) 3-Oxooctanoyl-[acp] <=> (3R)-3-Hydroxyoctanoyl-[acyl-carrier protein]. (3R)-3-Hydroxyoctanoyl-[acyl-carrier protein] + NADP+ <=> 3-Oxooctanoyl-[acp] + NADPH + H+ (R04536, EC 2.3.1.-). Catalysed by fatty acid synthase, bacteria type: SCIP_0276.
11) (3R)-3-Hydroxyoctanoyl-[acyl-carrier protein] <=> trans-Oct-2-enoyl-[acp]. (3R)-3-Hydroxyoctanoyl-[acyl-carrier protein] <=> trans-Oct-2-enoyl-[acp] + H2O (R04537, EC 2.3.1.-). Catalysed by fatty acid synthase, bacteria type: SCIP_0276.
12) trans-Oct-2-enoyl-[acp] <=> Octanoyl-[acp]. Octanoyl-[acp] + NAD+ <=> trans-Oct-2-enoyl-[acp] + NADH + H+ (R04958, EC 2.3.1.-). Catalysed by fatty acid synthase, bacteria type: SCIP_0276.
13) Octanoyl-[acp] + Malonyl-[acyl-carrier protein] => 3-Oxodecanoyl-[acp]. Octanoyl-[acp] + Malonyl-[acyl-carrier protein] <=> 3-Oxodecanoyl-[acp] + CO2 + Acyl-carrier protein (R04960, EC 2.3.1.-). Catalysed by fatty acid synthase, bacteria type: SCIP_0276.
14) 3-Oxodecanoyl-[acp] <=> (3R)-3-Hydroxydecanoyl-[acyl-carrier protein]. (3R)-3-Hydroxydecanoyl-[acyl-carrier protein] + NADP+ <=> 3-Oxodecanoyl-[acp] + NADPH (R04534, EC 2.3.1.-). Catalysed by fatty acid synthase, bacteria type: SCIP_0276.
15) (3R)-3-Hydroxydecanoyl-[acyl-carrier protein] <=> trans-Dec-2-enoyl-[acp]. (3R)-3-Hydroxydecanoyl-[acyl-carrier protein] <=> trans-Dec-2-enoyl-[acp] + H2O (R04535, EC 2.3.1.-). Catalysed by fatty acid synthase, bacteria type: SCIP_0276.
16) trans-Dec-2-enoyl-[acp] <=> Decanoyl-[acp]. Decanoyl-[acp] + NAD+ <=> trans-Dec-2-enoyl-[acp] + NADH + H+ (R04961, EC 2.3.1.-). Catalysed by fatty acid synthase, bacteria type: SCIP_0276.
17) Decanoyl-[acp] + Malonyl-[acyl-carrier protein] => 3-Oxododecanoyl-[acp]. Decanoyl-[acp] + Malonyl-[acyl-carrier protein] <=> 3-Oxododecanoyl-[acp] + CO2 + Acyl-carrier protein (R04963, EC 2.3.1.-). Catalysed by fatty acid synthase, bacteria type: SCIP_0276.
18) 3-Oxododecanoyl-[acp] <=> (3R)-3-Hydroxydodecanoyl-[acyl-carrier protein]. (3R)-3-Hydroxydodecanoyl-[acyl-carrier protein] + NADP+ <=> 3-Oxododecanoyl-[acp] + NADPH + H+ (R04964, EC 2.3.1.-). Catalysed by fatty acid synthase, bacteria type: SCIP_0276.
19) (3R)-3-Hydroxydodecanoyl-[acyl-carrier protein] <=> trans-Dodec-2-enoyl-[acp]. (3R)-3-Hydroxydodecanoyl-[acyl-carrier protein] <=> trans-Dodec-2-enoyl-[acp] + H2O (R04965, EC 2.3.1.-). Catalysed by fatty acid synthase, bacteria type: SCIP_0276.
20) trans-Dodec-2-enoyl-[acp] <=> Dodecanoyl-[acyl-carrier protein]. Dodecanoyl-[acyl-carrier protein] + NAD+ <=> trans-Dodec-2-enoyl-[acp] + NADH + H+ (R04724, EC 2.3.1.-). Catalysed by fatty acid synthase, bacteria type: SCIP_0276.
21) Dodecanoyl-[acyl-carrier protein] + Malonyl-[acyl-carrier protein] => 3-Oxotetradecanoyl-[acp]. Dodecanoyl-[acyl-carrier protein] + Malonyl-[acyl-carrier protein] <=> 3-Oxotetradecanoyl-[acp] + CO2 + Acyl-carrier protein (R04726, EC 2.3.1.-). Catalysed by fatty acid synthase, bacteria type: SCIP_0276.
22) 3-Oxotetradecanoyl-[acp] <=> (3R)-3-Hydroxytetradecanoyl-[acyl-carrier protein]. (3R)-3-Hydroxytetradecanoyl-[acyl-carrier protein] + NADP+ <=> 3-Oxotetradecanoyl-[acp] + NADPH + H+ (R04566, EC 2.3.1.-). Catalysed by fatty acid synthase, bacteria type: SCIP_0276.
23) (3R)-3-Hydroxytetradecanoyl-[acyl-carrier protein] <=> trans-Tetradec-2-enoyl-[acp]. (3R)-3-Hydroxytetradecanoyl-[acyl-carrier protein] <=> trans-Tetradec-2-enoyl-[acp] + H2O (R04568, EC 2.3.1.-). Catalysed by fatty acid synthase, bacteria type: SCIP_0276.
24) trans-Tetradec-2-enoyl-[acp] <=> Tetradecanoyl-[acp]. Tetradecanoyl-[acp] + NAD+ <=> trans-Tetradec-2-enoyl-[acp] + NADH + H+ (R04966, EC 2.3.1.-). Catalysed by fatty acid synthase, bacteria type: SCIP_0276.
25) Tetradecanoyl-[acp] + Malonyl-[acyl-carrier protein] => 3-Oxohexadecanoyl-[acp]. Tetradecanoyl-[acp] + Malonyl-[acyl-carrier protein] <=> 3-Oxohexadecanoyl-[acp] + CO2 + Acyl-carrier protein (R04968, EC 2.3.1.-). Catalysed by fatty acid synthase, bacteria type: SCIP_0276.
26) 3-Oxohexadecanoyl-[acp] <=> (3R)-3-Hydroxypalmitoyl-[acyl-carrier protein]. (3R)-3-Hydroxypalmitoyl-[acyl-carrier protein] + NADP+ <=> 3-Oxohexadecanoyl-[acp] + NADPH + H+ (R04543, EC 2.3.1.-). Catalysed by fatty acid synthase, bacteria type: SCIP_0276.
27) (3R)-3-Hydroxypalmitoyl-[acyl-carrier protein] <=> trans-Hexadec-2-enoyl-[acp]. (3R)-3-Hydroxypalmitoyl-[acyl-carrier protein] <=> trans-Hexadec-2-enoyl-[acp] + H2O (R04544, EC 2.3.1.-). Catalysed by fatty acid synthase, bacteria type: SCIP_0276.
28) trans-Hexadec-2-enoyl-[acp] <=> Hexadecanoyl-[acp]. Hexadecanoyl-[acp] + NAD+ <=> trans-Hexadec-2-enoyl-[acp] + NADH + H+ (R04969, EC 2.3.1.-). Catalysed by fatty acid synthase, bacteria type: SCIP_0276.

## Fatty acid biosynthesis, initiation (module M00082, partly present)
1) Acetyl-CoA <=> Malonyl-CoA. ATP + Acetyl-CoA + HCO3- <=> ADP + Orthophosphate + Malonyl-CoA (R00742, EC 6.4.1.2). Catalysed by acetyl-CoA/propionyl-CoA/long-chain acyl-CoA carboxylase, biotin carboxylase, biotin carboxyl carrier protein: SCIP_0274.
2) Malonyl-CoA => Malonyl-[acyl-carrier protein]. Malonyl-CoA + Acyl-carrier protein <=> CoA + Malonyl-[acyl-carrier protein] (R01626, EC 2.3.1.-). Catalysed by fatty acid synthase, bacteria type: SCIP_0276.
3) From the substrate of step 1: Acetyl-CoA => Acetyl-[acyl-carrier protein]. Acetyl-CoA + Acyl-carrier protein <=> CoA + Acetyl-[acyl-carrier protein] (R01624, EC 2.3.1.-). Catalysed by fatty acid synthase, bacteria type: SCIP_0276.
4) Acetyl-[acyl-carrier protein] + Malonyl-[acyl-carrier protein] => Acetoacetyl-[acp]. Reaction R04355 (SCIP_0276), as in step 1 of module M00083.

## Further reactions
Hexadecanoic acid => Palmitoyl-CoA. ATP + Hexadecanoic acid + CoA <=> AMP + Palmitoyl-CoA + Diphosphate (R01280, EC 6.2.1.3). Catalysed by long-chain-fatty-acid---CoA ligase: SCIP_0629, SCIP_0719, SCIP_0723.
Hexadecanoyl-[acp] + Malonyl-[acyl-carrier protein] => 3-Oxostearoyl-[acp]. Hexadecanoyl-[acp] + Malonyl-[acyl-carrier protein] <=> 3-Oxostearoyl-[acp] + Acyl-carrier protein + CO2 (R07762, EC 2.3.1.-). Catalysed by fatty acid synthase, bacteria type: SCIP_0276.
3-Oxostearoyl-[acp] <=> (3R)-3-Hydroxyoctadecanoyl-[acyl-carrier protein]. 3-Oxostearoyl-[acp] + NADPH + H+ <=> (3R)-3-Hydroxyoctadecanoyl-[acyl-carrier protein] + NADP+ (R07763, EC 2.3.1.-). Catalysed by fatty acid synthase, bacteria type: SCIP_0276.
(3R)-3-Hydroxyoctadecanoyl-[acyl-carrier protein] <=> (2E)-Octadecenoyl-[acp]. (3R)-3-Hydroxyoctadecanoyl-[acyl-carrier protein] <=> (2E)-Octadecenoyl-[acp] + H2O (R07764, EC 2.3.1.-). Catalysed by fatty acid synthase, bacteria type: SCIP_0276.
(2E)-Octadecenoyl-[acp] <=> Octadecanoyl-[acyl-carrier protein]. (2E)-Octadecenoyl-[acp] + NADH + H+ <=> Octadecanoyl-[acyl-carrier protein] + NAD+ (R07765, EC 2.3.1.-). Catalysed by fatty acid synthase, bacteria type: SCIP_0276.
Hexadecanoyl-[acp] => Palmitoyl-CoA. Hexadecanoyl-[acp] + CoA <=> Palmitoyl-CoA + Acyl-carrier protein (R10700, EC 2.3.1.-). Catalysed by fatty acid synthase, bacteria type: SCIP_0276.
Long-chain fatty acid => Long-chain acyl-CoA. ATP + Long-chain fatty acid + CoA <=> AMP + Diphosphate + Long-chain acyl-CoA (R00390, EC 6.2.1.3). Catalysed by long-chain-fatty-acid---CoA ligase: SCIP_0629, SCIP_0719, SCIP_0723.
Malonyl-CoA + Acetyl-CoA => Long-chain acyl-CoA. Acetyl-CoA + n Malonyl-CoA + n NADPH + n NADH + 2n H+ <=> Long-chain acyl-CoA + n CoA + n CO2 + n NADP+ + n NAD+ + n H2O (R12328, EC 2.3.1.-). Catalysed by fatty acid synthase, bacteria type: SCIP_0276.

## Modules complete in this genome
beta-Oxidation, acyl-CoA synthesis (M00086)
Fatty acid biosynthesis, elongation (M00083)
